# Lipid metabolism > sphingolipid biosynthesis > glycosylinositol phosphorylceramide (GIPC) biosynthesis

Organism: Arabidopsis thaliana
Source: MapMan bin assignment (PLAZA 5.0)

Lipid metabolism > sphingolipid biosynthesis > glycosylinositol phosphorylceramide (GIPC) biosynthesis > inositol phosphorylceramide synthase (IPCS) (3):
AtIPCS1, AtIPCS2, AtIPCS3

Lipid metabolism > sphingolipid biosynthesis > glycosylinositol phosphorylceramide (GIPC) biosynthesis > inositol phosphorylceramide glucuronosyltransferase (IPUT1) (1):
- PGSIP6 (plant glycogenin-like starch initiation protein 6)

Lipid metabolism > sphingolipid biosynthesis > glycosylinositol phosphorylceramide (GIPC) biosynthesis > GIPC mannosyltransferase (GMT1) (1):
EPC1

Lipid metabolism > sphingolipid biosynthesis > glycosylinositol phosphorylceramide (GIPC) biosynthesis > GIPC N-acetylglucosamine transferase (GINT1) (1):
- AT5G04500 (glycosyltransferase family protein 47)

Identifier: 5.4.14
Parent bin: Lipid metabolism > sphingolipid biosynthesis
Child terms with annotated genes: Lipid metabolism > sphingolipid biosynthesis > glycosylinositol phosphorylceramide (GIPC) biosynthesis > inositol phosphorylceramide synthase (IPCS) (3); Lipid metabolism > sphingolipid biosynthesis > glycosylinositol phosphorylceramide (GIPC) biosynthesis > inositol phosphorylceramide glucuronosyltransferase (IPUT1) (1); Lipid metabolism > sphingolipid biosynthesis > glycosylinositol phosphorylceramide (GIPC) biosynthesis > GIPC mannosyltransferase (GMT1) (1); Lipid metabolism > sphingolipid biosynthesis > glycosylinositol phosphorylceramide (GIPC) biosynthesis > GIPC N-acetylglucosamine transferase (GINT1) (1)
